Organism: Orlajensenia leifsoniae. Proteins placed by automatic annotation (unreviewed entries).

Sub-pathway: GDP-L-fucose from GDP-alpha-D-mannose
Step 2 of 2: GDP-L-fucose synthase (EC 1.1.1.271). Genes: fcl (E4M00_16190, A0A4Y9QQQ8)
  GDP-beta-L-fucose + NADP(+) = GDP-4-dehydro-alpha-D-rhamnose + NADPH + H(+) [RHEA:18885]

Pathway: GDP-L-fucose biosynthesis via de novo pathway (nucleotide-sugar biosynthesis) in Orlajensenia leifsoniae.
